Prostaglandin biosynthesis in Phytophthora fragariae

Class: Lipid metabolism. Proteins placed by automatic annotation (unreviewed entries).

Member: prostaglandin-E synthase (EC 5.3.99.3). Genes: PF005_g15477 (A0A6A3RZZ0)
  prostaglandin H2 = prostaglandin E2 [RHEA:12893]
  prostaglandin H2 = (12S)-hydroxy-(5Z,8E,10E)-heptadecatrienoate + malonaldehyde [RHEA:48644]
